Monobactam biosynthesis - Winkia neuii subsp. anitrata
KEGG pathway wne00261
Organism: Winkia neuii subsp. anitrata (Prokaryotes > Bacteria > Actinomycetota > Winkia)
Projected from a reference pathway through KEGG orthologs, so not all of it need apply to this organism.
Only part of this genome's gene assignments is listed here.
Class: Metabolism > Biosynthesis of other secondary metabolites

Monobactams are beta-lactam antibiotics containing a monocyclic beta-lactam nucleus, which is structurally different from penicillin and cephalosporin core structures with another fused ring. This diagram shows biosynthesis of nocardicin A, a naturally occurring monobactam, via the pentapeptide formed by condensation of L-4-hydroxyphenylglycine (L-pHPG), L-arginine and L-serine. Other naturally occurring monobactams are also shown but the biosynthetic pathway is not yet fully characterized. Sulfazecin and other 3-aminomonobactamic acid derivatives are derived from serine or threonine, and tabtoxinine-beta-lactam is a phytotoxin. Aztreonam, a synthetic monobactam originally isolated as SQ 26,180 from Chromobacterium violaceum, is the first clinically used monobactam.

Reactions
  L-Aspartate => 4-Phospho-L-aspartate. ATP + L-Aspartate <=> ADP + 4-Phospho-L-aspartate (R00480, EC 2.7.2.4). Catalysed by aspartate kinase: PIG85_01560.
  Pyruvate + L-Aspartate 4-semialdehyde => (2S,4S)-4-Hydroxy-2,3,4,5-tetrahydrodipicolinate. L-Aspartate 4-semialdehyde + Pyruvate <=> (2S,4S)-4-Hydroxy-2,3,4,5-tetrahydrodipicolinate + H2O (R10147, EC 4.3.3.7). Catalysed by 4-hydroxy-tetrahydrodipicolinate synthase: dapA (PIG85_06620), PIG85_09840.
  (2S,4S)-4-Hydroxy-2,3,4,5-tetrahydrodipicolinate => 2,3,4,5-Tetrahydrodipicolinate. 2,3,4,5-Tetrahydrodipicolinate + NAD+ + H2O <=> (2S,4S)-4-Hydroxy-2,3,4,5-tetrahydrodipicolinate + NADH + H+ (R04198, EC 1.17.1.8). Catalysed by 4-hydroxy-tetrahydrodipicolinate reductase: dapB (PIG85_06630).
  (2S,4S)-4-Hydroxy-2,3,4,5-tetrahydrodipicolinate => 2,3,4,5-Tetrahydrodipicolinate. 2,3,4,5-Tetrahydrodipicolinate + NADP+ + H2O <=> (2S,4S)-4-Hydroxy-2,3,4,5-tetrahydrodipicolinate + NADPH + H+ (R04199, EC 1.17.1.8). Catalysed by 4-hydroxy-tetrahydrodipicolinate reductase: dapB.

Other genes on the map
  PIG85_01565: aspartate-semialdehyde dehydrogenase [K00133; EC 1.2.1.11]
